# Cell wall organisation > hemicellulose > arabinogalactan > biosynthesis > beta-1,6-galactosyltransferase

Organism: Hordeum vulgare
Source: MapMan bin assignment (PLAZA 5.0)

Genes assigned to this bin (2):
- Horvu_MOREX_3H01G518400
- Horvu_MOREX_5H01G228600

Identifier: 21.2.5.1.2
Parent bin: Cell wall organisation > hemicellulose > arabinogalactan > biosynthesis
